# RNA polymerase - Pseudoduganella chitinolytica
KEGG pathway tct03020
Organism: Pseudoduganella chitinolytica (Prokaryotes > Bacteria > Betaproteobacteria > Pseudoduganella)
The steps and any description are KEGG's general ones. This genome's genes are matched to them by orthology.
Class: Genetic Information Processing > Transcription

## Genes
  rpoB (PX653_23895): DNA-directed RNA polymerase subunit beta [K03043; EC 2.7.7.6]
  rpoC (PX653_23900): DNA-directed RNA polymerase subunit beta' [K03046; EC 2.7.7.6]
  rpoA (PX653_24375): DNA-directed RNA polymerase subunit alpha [K03040; EC 2.7.7.6]
  rpoZ (PX653_00150): DNA-directed RNA polymerase subunit omega [K03060; EC 2.7.7.6]
